# Citrate cycle (TCA cycle) - Intestinibacter bartlettii
KEGG pathway ibr00020
Organism: Intestinibacter bartlettii (Prokaryotes > Bacteria > Clostridia > Intestinibacter)
Derived from the reference map by orthology, which does not show that the pathway is active here.
Only part of this genome's gene assignments is listed here.
Class: Metabolism > Carbohydrate metabolism

The citrate cycle (TCA cycle, Krebs cycle) is an important aerobic pathway for the final steps of the oxidation of carbohydrates and fatty acids. The cycle starts with acetyl-CoA, the activated form of acetate, derived from glycolysis and pyruvate oxidation for carbohydrates and from beta oxidation of fatty acids. The two-carbon acetyl group in acetyl-CoA is transferred to the four-carbon compound of oxaloacetate to form the six-carbon compound of citrate. In a series of reactions two carbons in citrate are oxidized to CO2 and the reaction pathway supplies NADH for use in the oxidative phosphorylation and other metabolic processes. The pathway also supplies important precursor metabolites including 2-oxoglutarate. At the end of the cycle the remaining four-carbon part is transformed back to oxaloacetate. According to the genome sequence data, many organisms seem to lack genes for the full cycle, but contain genes for specific segments.

Citrate cycle (TCA cycle, Krebs cycle) (module M00009, partly present)
Step 1: Acetyl-CoA + Oxaloacetate <=> Citrate. Reaction R00351.
Step 2: Citrate <=> Isocitrate. Citrate <=> cis-Aconitate + H2O (R01325, EC 4.2.1.3). Catalysed by aconitate hydratase: NQ514_02940. Then: Isocitrate <=> cis-Aconitate + H2O (R01900, EC 4.2.1.3). Catalysed by aconitate hydratase: NQ514_02940. Alternatively: Citrate <=> Isocitrate (R01324, EC 4.2.1.3). Catalysed by aconitate hydratase: NQ514_02940.
Step 3: Isocitrate <=> 2-Oxoglutarate. Isocitrate + NAD+ <=> 2-Oxoglutarate + CO2 + NADH + H+ (R00709, EC 1.1.1.41). Catalysed by isocitrate dehydrogenase (NAD+): NQ514_07785.
Step 4: 2-Oxoglutarate + Enzyme N6-(lipoyl)lysine => [Dihydrolipoyllysine-residue succinyltransferase] S-succinyldihydrolipoyllysine. Reaction R00621 then R03316 or R01700.
Step 5: [Dihydrolipoyllysine-residue succinyltransferase] S-succinyldihydrolipoyllysine <=> Succinyl-CoA + Enzyme N6-(dihydrolipoyl)lysine. Reaction R02570.
Step 6: Enzyme N6-(dihydrolipoyl)lysine <=> Enzyme N6-(lipoyl)lysine. Enzyme N6-(dihydrolipoyl)lysine + NAD+ <=> Enzyme N6-(lipoyl)lysine + NADH + H+ (R07618, EC 1.8.1.4). Catalysed by dihydrolipoyl dehydrogenase: lpdA (NQ514_13110).
  Alternative to steps 4-5: 2-Oxoglutarate <=> Succinyl-CoA. 2 Reduced ferredoxin + Succinyl-CoA + CO2 + 2 H+ <=> 2 Oxidized ferredoxin + 2-Oxoglutarate + CoA (R01197, EC 1.2.7.11, 1.2.7.3). Catalysed by 2-oxoglutarate/2-oxoacid ferredoxin oxidoreductase subunit alpha: NQ514_12755; 2-oxoglutarate/2-oxoacid ferredoxin oxidoreductase subunit beta: NQ514_12750; 2-oxoglutarate ferredoxin oxidoreductase subunit delta: NQ514_12760; 2-oxoglutarate ferredoxin oxidoreductase subunit gamma: NQ514_12745.
Step 7: Succinyl-CoA <=> Succinate. Reaction R00405 or R00432 or R00727 or R10343.
Step 8: Succinate <=> Fumarate. Reaction R02164.
Step 9: Fumarate <=> (S)-Malate. (S)-Malate <=> Fumarate + H2O (R01082, EC 4.2.1.2). Catalysed by fumarate hydratase subunit alpha: NQ514_12040; fumarate hydratase subunit beta: NQ514_12035.
Step 10: (S)-Malate => Oxaloacetate. Reaction R00342 or R00361.

Further reactions
  Pyruvate <=> Acetyl-CoA. 2 Reduced ferredoxin + Acetyl-CoA + CO2 + 2 H+ <=> 2 Oxidized ferredoxin + Pyruvate + CoA (R01196, EC 1.2.7.1, 1.2.7.11). Catalysed by 2-oxoglutarate/2-oxoacid ferredoxin oxidoreductase subunit alpha: NQ514_12755; 2-oxoglutarate/2-oxoacid ferredoxin oxidoreductase subunit beta: NQ514_12750; pyruvate-ferredoxin/flavodoxin oxidoreductase: nifJ (NQ514_10950).
  Pyruvate => Oxaloacetate. ATP + Pyruvate + HCO3- <=> ADP + Orthophosphate + Oxaloacetate (R00344, EC 6.4.1.1). Catalysed by pyruvate carboxylase: NQ514_00810.

Modules complete in this genome
  Pyruvate oxidation, pyruvate => acetyl-CoA (M00307)
